Ribosome biogenesis in eukaryotes - Monomorium pharaonis (pharaoh ant)
KEGG pathway mpha03008
Organism: Monomorium pharaonis (pharaoh ant) (Eukaryotes > Animals > Insects > Hymenoptera)
Projected from a reference pathway through KEGG orthologs, so not all of it need apply to this organism.
Class: Genetic Information Processing > Translation

Ribosomes are the cellular factories responsible for making proteins. In eukaryotes, ribosome biogenesis involves the production and correct assembly of four rRNAs and about 80 ribosomal proteins. It requires hundreds of factors not present in the mature particle. In the absence of these proteins, ribosome biogenesis is stalled and cell growth is terminated even under optimal growth conditions. The primary pre-rRNA transcript is assembled into the 90S pre-ribosome, which contains both 40S and 60S assembly factors. Within this complex, the pre-rRNA is cleaved. pre-60S ribosomes are subjected to several sequential processing steps in the nucleoplasm involving numerous assembly intermediates before it is exported to the cytoplasm and matured into the 60S ribosomal subunit. The pre-40S ribosome is matured to the small ribosomal subunit in the cytoplasm by cleavage.

Genes
CkIIbeta (105830821): casein kinase II subunit beta isoform X1 [K03115]
CkIIalpha (105839240): casein kinase II subunit alpha isoform X1 [K03097; EC 2.7.11.1]
Mat89Ba (105832155): nucleolar protein 6 [K14544]
105828301: ribosomal RNA-processing protein 7 homolog A [K14545]
105831952: WD repeat-containing protein 43 [K14546]
l(3)72Dn (105831323): U3 small nucleolar RNA-associated protein 4 homolog [K14548]
105839629: U3 small nucleolar RNA-associated protein 15 homolog [K14549]
l(2)k09022 (105833947): HEAT repeat-containing protein 1 [K14550]
l(2)05287 (105840328): WD repeat-containing protein 75 [K14552]
wcd (105836169): U3 small nucleolar RNA-associated protein 18 homolog isoform X1 [K14553]
105837400: WD repeat-containing protein 36 [K14554]
105840125: transducin beta-like protein 3 isoform X7 [K14555]
105831231: WD repeat-containing protein 3 [K14556]
105829154: U3 small nucleolar RNA-associated protein 6 homolog [K14557]
105833244: periodic tryptophan protein 2 homolog [K14558]
105833458: U3 small nucleolar ribonucleoprotein protein MPP10 [K14559]
105836610: U3 small nucleolar ribonucleoprotein protein IMP3 [K14560]
105830269: U3 small nucleolar ribonucleoprotein protein IMP4 [K14561]
Fib (105828325): rRNA 2'-O-methyltransferase fibrillarin [K14563; EC 2.1.1.-]
Nop56 (105836136): nucleolar protein 56 [K14564]
nop5 (105836950): nucleolar protein 58 [K14565]
hoip (105837492): NHP2-like protein 1 homolog isoform X2 [K12845]
Nop60B (105831711): H/ACA ribonucleoprotein complex subunit 4 [K11131; EC 5.4.99.-]
NHP2 (105835515): H/ACA ribonucleoprotein complex subunit 2-like protein [K11129]
118648272: H/ACA ribonucleoprotein complex subunit 2-like protein [K11129]
Gar1 (105828618): probable H/ACA ribonucleoprotein complex subunit 1 [K11128]
Nop10 (105833388): H/ACA ribonucleoprotein complex subunit 3 [K11130]
Bka (105828121): rRNA-processing protein FCF1 homolog [K14566]
105838562: U3 small nucleolar RNA-associated protein 14 homolog C [K14567]
drosha (105837773): ribonuclease 3 isoform X2 [K03685; EC 3.1.26.3]
105839821: ribosomal RNA small subunit methyltransferase NEP1 [K14568; EC 2.1.1.260]
105831018: ribosome biogenesis protein BMS1 homolog [K14569]
l(1)G0020 (105839626): RNA cytidine acetyltransferase [K14521; EC 2.3.1.-]
Rtc1 (105837058): RNA 3'-terminal phosphate cyclase-like protein isoform X1 [K11108]
Pop1 (105838516): ribonucleases P/MRP protein subunit POP1 [K01164; EC 3.1.26.5]
105837220: uncharacterized protein LOC105837220 isoform X1 [K14523; EC 3.1.26.5]
Pop4 (105831557): ribonuclease P protein subunit p29 [K03538; EC 3.1.26.5]
Pop5 (105839409): uncharacterized protein LOC105839409 [K03537; EC 3.1.26.5]
Rpp25 (105835875): ribonuclease P protein subunit p25-like protein isoform X2 [K14525; EC 3.1.26.5]
Rpp20 (105834602): ribonuclease P protein subunit p20-like [K14527; EC 3.1.26.5]
Rpp30 (105837438): ribonuclease P protein subunit p30 isoform X1 [K03539; EC 3.1.26.5]
105838896: ribonuclease P protein subunit p40 isoform X1 [K14530; EC 3.1.26.5]
Rexo5 (105830606): RNA exonuclease 5 isoform X2 [K14570; EC 3.1.-.-]
105831192: RNA exonuclease 1 homolog [K14570; EC 3.1.-.-]
prage (105831529): uncharacterized protein LOC105831529 [K14570; EC 3.1.-.-]
105838844: probable oligoribonuclease [K13288; EC 3.1.-.-]
105838887: probable oligoribonuclease [K13288; EC 3.1.-.-]
pcm (105830537): 5'-3' exoribonuclease 1 isoform X1 [K12618; EC 3.1.13.-]
Rat1 (105833546): 5'-3' exoribonuclease 2 homolog [K12619; EC 3.1.13.-]
Non1 (105832068): nucleolar GTP-binding protein 1 [K06943]
118644571: nucleolar GTP-binding protein 2-like [K14537]
118644572: LOW QUALITY PROTEIN: nucleolar GTP-binding protein 2-like [K14537]
Ns1 (105838697): guanine nucleotide-binding protein-like 3 homolog [K14538]
smid (105840351): nuclear valosin-containing protein-like [K14571]
105833541: midasin [K14572]
105836080: RNA-binding protein 28 isoform X1 [K14573]
105838902: RNA-binding protein NOB1 [K11883]
Ran (105838998): GTP-binding nuclear protein Ran [K07936]
emb (105839696): exportin-1 [K14290]
Nmd3 (105832465): 60S ribosomal export protein NMD3 [K07562]
105834441: nuclear RNA export factor 1 isoform X1 [K14284]
105835460: nuclear RNA export factor 1 isoform X1 [K14284]
105836004: nuclear RNA export factor 1 [K14284]
105836792: nuclear RNA export factor 1 [K14284]
Nxt1 (105833750): NTF2-related export protein [K14285]
eIF6 (105834396): eukaryotic translation initiation factor 6 [K03264]
Sbds (105828653): ribosome maturation protein SBDS [K14574]
105830673: elongation factor-like GTPase 1 [K14536; EC 3.6.5.-]
Ns3 (105835269): large subunit GTPase 1 homolog [K14539; EC 3.6.1.-]
105839038: ATPase family protein 2 homolog isoform X1 [K14575]
Ak6 (105839160): adenylate kinase isoenzyme 6 [K18532; EC 2.7.4.3]
RIOK1 (105830353): serine/threonine-protein kinase RIO1 [K07178; EC 2.7.11.1]
RIOK2 (105835528): serine/threonine-protein kinase rio2 [K07179; EC 2.7.11.1]
118645447: small subunit ribosomal RNA [K01979]
118647991: small subunit ribosomal RNA [K01979]
118647992: small subunit ribosomal RNA [K01979]
118647993: small subunit ribosomal RNA [K01979]
118647994: small subunit ribosomal RNA [K01979]
118648000: small subunit ribosomal RNA [K01979]
118648238: small subunit ribosomal RNA [K01979]
118648239: small subunit ribosomal RNA [K01979]
118648386: small subunit ribosomal RNA [K01979]
118648387: small subunit ribosomal RNA [K01979]
118648388: small subunit ribosomal RNA [K01979]
118648389: small subunit ribosomal RNA [K01979]
118648390: small subunit ribosomal RNA [K01979]
118648391: small subunit ribosomal RNA [K01979]
118648392: small subunit ribosomal RNA [K01979]
118648582: small subunit ribosomal RNA [K01979]
118648583: small subunit ribosomal RNA [K01979]
118648584: small subunit ribosomal RNA [K01979]
118648585: small subunit ribosomal RNA [K01979]
118648712: small subunit ribosomal RNA [K01979]
118645445: 5.8S ribosomal RNA [K01986]
118647990: 5.8S ribosomal RNA [K01986]
118647997: 5.8S ribosomal RNA [K01986]
118647998: 5.8S ribosomal RNA [K01986]
118647999: 5.8S ribosomal RNA [K01986]
118648236: 5.8S ribosomal RNA [K01986]
118648237: 5.8S ribosomal RNA [K01986]
118648383: 5.8S ribosomal RNA [K01986]
118648384: 5.8S ribosomal RNA [K01986]
118648393: 5.8S ribosomal RNA [K01986]
118648401: 5.8S ribosomal RNA [K01986]
118648402: 5.8S ribosomal RNA [K01986]
118648403: 5.8S ribosomal RNA [K01986]
118648580: 5.8S ribosomal RNA [K01986]
118648581: 5.8S ribosomal RNA [K01986]
118648588: 5.8S ribosomal RNA [K01986]
118648591: 5.8S ribosomal RNA [K01986]
118648592: 5.8S ribosomal RNA [K01986]
118648593: 5.8S ribosomal RNA [K01986]
118648711: 5.8S ribosomal RNA [K01986]
118647995: large subunit ribosomal RNA [K01982]
118647996: large subunit ribosomal RNA [K01982]
118648394: large subunit ribosomal RNA [K01982]
118648395: large subunit ribosomal RNA [K01982]
118648396: large subunit ribosomal RNA [K01982]
118648397: large subunit ribosomal RNA [K01982]
118648400: large subunit ribosomal RNA [K01982]
118648586: large subunit ribosomal RNA [K01982]
118648587: large subunit ribosomal RNA [K01982]
118648589: large subunit ribosomal RNA [K01982]
118648590: large subunit ribosomal RNA [K01982]
114253800: 5S ribosomal RNA [K01981]
114253896: 5S ribosomal RNA [K01981]
114254012: 5S ribosomal RNA [K01981]
114254106: 5S ribosomal RNA [K01981]
114254729: 5S ribosomal RNA [K01981]
114254730: 5S ribosomal RNA [K01981]
114255546: 5S ribosomal RNA [K01981]
114255636: 5S ribosomal RNA [K01981]
114255642: 5S ribosomal RNA [K01981]
114255648: 5S ribosomal RNA [K01981]
118645432: 5S ribosomal RNA [K01981]
118645433: 5S ribosomal RNA [K01981]
118645434: 5S ribosomal RNA [K01981]
118645435: 5S ribosomal RNA [K01981]
118645436: 5S ribosomal RNA [K01981]
118645437: 5S ribosomal RNA [K01981]
118645438: 5S ribosomal RNA [K01981]
118645439: 5S ribosomal RNA [K01981]
118645440: 5S ribosomal RNA [K01981]
118645441: 5S ribosomal RNA [K01981]
118645442: 5S ribosomal RNA [K01981]
118645443: 5S ribosomal RNA [K01981]
118645444: 5S ribosomal RNA [K01981]
118645448: 5S ribosomal RNA [K01981]
118648850: 5S ribosomal RNA [K01981]
118648851: 5S ribosomal RNA [K01981]
118648853: 5S ribosomal RNA [K01981]
118648854: 5S ribosomal RNA [K01981]
118648855: 5S ribosomal RNA [K01981]
118648856: 5S ribosomal RNA [K01981]
114255547: small nucleolar RNA U3 [K14483]
114255548: small nucleolar RNA U3 [K14483]

Related pathways
Ribosome
